Organism: Crenobacter intestini. Proteins placed by automatic annotation (unreviewed entries).

Member: ribonucleoside-diphosphate reductase (EC 1.17.4.1). Genes: E5K04_00490 (A0A4T0V659), E5K04_00480 (A0A4T0V6P9)
  a 2'-deoxyribonucleoside 5'-diphosphate + [thioredoxin]-disulfide + H2O = a ribonucleoside 5'-diphosphate + [thioredoxin]-dithiol [RHEA:23252]

Pathway: DNA replication (genetic information processing) in Crenobacter intestini.
